Citrulline biosynthesis

Organism: Camelina sativa
Source: Plant Reactome R-CST-1119495; GO: L-citrulline biosynthetic process (GO:0019240)

Inferred computationally, by protein orthology, from the curated rice pathway; names of forms and residue numbers follow that pathway's proteins.

Parent pathway: Amino acid biosynthesis

Steps, following the curated links (steps without a link are placed after those that make their inputs):

1. Glutaminase
Reaction: L-Gln + H2O → L-Glu + NH3
Compartment: cytosol
Catalysed by: glutaminase, glutaminase activity (EC 3.5.1.2)
Where:
  L-Gln = L-glutamine zwitterion
  L-Glu = L-glutamate(1-)
  glutaminase = any of Csa06g008880, Homologues of LOC_Os06g15420
  Homologues of LOC_Os06g15420 = any of LOC104769225, LOC104727146, Csa18g038710, LOC104708079, Csa12g017770, LOC104743037, LOC104735033
Leads to: step 2

2. glutamate 5-kinase
Reaction: L-Glu + ATP → L-glutamate-5-phosphate + ADP
Compartment: cytosol
Catalysed by: Homologues of Glutamate 5-kinase/Glutamate-5-semialdehyde dehydrogenase (LOC_OS05G38150), glutamate 5-kinase activity (EC 2.7.2.11)
Where:
  L-glutamate-5-phosphate = L-gamma-glutamyl phosphate
  Homologues of Glutamate 5-kinase/Glutamate-5-semialdehyde dehydrogenase (LOC_OS05G38150) = any of LOC104792812, Csa09g067680, LOC104782439, LOC104781445, Csa06g030270, Csa05g013170
Leads to: step 3

3. glutamate-5-semialdehyde dehydrogenase
Reaction: L-glutamate-5-phosphate + NADPH + H+ → L-Glu5S + Pi + NADP+
Compartment: cytosol
Catalysed by: Homologues of Glutamate 5-kinase/Glutamate-5-semialdehyde dehydrogenase (LOC_OS05G38150), glutamate-5-semialdehyde dehydrogenase (NADP+) activity (EC 1.2.1.41)
Where:
  L-Glu5S = L-glutamic 5-semialdehyde zwitterion
Leads to: step 5
Leads on, in another pathway, to: ornithine aminotransferase (in Proline biosynthesis V (from arginine))

4. arginase
Reaction: L-Arg + H2O → L-Orn + Urea
Compartment: cytosol
Catalysed by: Homologues of arginase (LOC_Os04g01590), arginase activity (EC 3.5.3.1)
Where:
  L-Arg = L-argininium(1+)
  L-Orn = L-ornithinium(1+)
  Homologues of arginase (LOC_Os04g01590) = any of Csa02g023250, Csa13g041900, LOC104719999, LOC104707199, LOC104736910, Csa08g034820
Leads to: step 5
Leads on, in another pathway, to: ornithine aminotransferase (in Proline biosynthesis V (from arginine))

5. ornithine aminotransferase (L-glutamate-5-semialdehyde to L-ornithine)
Reaction: L-Glu + L-Glu5S → L-Orn + 2OG
Compartment: cytosol
Where:
  2OG = 2-oxoglutarate(2-)

6. Proline dehydrogenase
Reaction: FAD + L-Pro → FADH2 + 1PYR-5COOH
Compartment: mitochondrial matrix
Catalysed by: Csa10g044880, proline dehydrogenase activity (EC 1.5.5.2)
Where:
  L-Pro = L-proline zwitterion
  1PYR-5COOH = (S)-1-pyrroline-5-carboxylate
Leads on, in another pathway, to: 1-pyrroline-5-carboxylate dehydrogenase (in Proline degradation)

Participating genes (21): Csa02g023250, Csa05g013170, Csa06g008880, Csa06g030270, Csa08g034820, Csa09g067680, Csa10g044880, Csa12g017770, Csa13g041900, Csa18g038710, LOC104707199, LOC104708079, LOC104719999, LOC104727146, LOC104735033, LOC104736910, LOC104743037, LOC104769225, LOC104781445, LOC104782439, LOC104792812